Organism: Oropetium thomaeum
Source: PlantRegMap
Method: promoter scan with the factor's binding motif, no further support

Genes with the motif in their promoter (319):
Oropetium_20150105_00052, Oropetium_20150105_00080, Oropetium_20150105_00163, Oropetium_20150105_00364, Oropetium_20150105_00719, Oropetium_20150105_00740, Oropetium_20150105_00759, Oropetium_20150105_00789, Oropetium_20150105_01176, Oropetium_20150105_01429, Oropetium_20150105_01446, Oropetium_20150105_01456, Oropetium_20150105_01498, Oropetium_20150105_01791, Oropetium_20150105_02067, Oropetium_20150105_02162, Oropetium_20150105_02326, Oropetium_20150105_02678, Oropetium_20150105_02714, Oropetium_20150105_02949, Oropetium_20150105_02980, Oropetium_20150105_02992, Oropetium_20150105_03018, Oropetium_20150105_03019, Oropetium_20150105_03033,
Oropetium_20150105_03036, Oropetium_20150105_03042, Oropetium_20150105_03073, Oropetium_20150105_03164, Oropetium_20150105_03202, Oropetium_20150105_03306, Oropetium_20150105_03437, Oropetium_20150105_03452, Oropetium_20150105_03453, Oropetium_20150105_03477, Oropetium_20150105_03485, Oropetium_20150105_03540, Oropetium_20150105_03570, Oropetium_20150105_03715, Oropetium_20150105_03731, Oropetium_20150105_03828, Oropetium_20150105_03874, Oropetium_20150105_03880, Oropetium_20150105_03956, Oropetium_20150105_04006, Oropetium_20150105_04023, Oropetium_20150105_04042, Oropetium_20150105_04056, Oropetium_20150105_04063, Oropetium_20150105_04287,
Oropetium_20150105_04331, Oropetium_20150105_04389, Oropetium_20150105_04512, Oropetium_20150105_04524, Oropetium_20150105_04787, Oropetium_20150105_04833, Oropetium_20150105_04895, Oropetium_20150105_05063, Oropetium_20150105_05159, Oropetium_20150105_05160, Oropetium_20150105_05205, Oropetium_20150105_05556, Oropetium_20150105_05563, Oropetium_20150105_05564, Oropetium_20150105_05580, Oropetium_20150105_05603, Oropetium_20150105_05713, Oropetium_20150105_06026, Oropetium_20150105_06365, Oropetium_20150105_06531, Oropetium_20150105_06730, Oropetium_20150105_06783, Oropetium_20150105_06974, Oropetium_20150105_06976, Oropetium_20150105_07275,
Oropetium_20150105_07412, Oropetium_20150105_07421, Oropetium_20150105_07474, Oropetium_20150105_07486, Oropetium_20150105_07487, Oropetium_20150105_07490, Oropetium_20150105_07506, Oropetium_20150105_07507, Oropetium_20150105_07511, Oropetium_20150105_07551, Oropetium_20150105_07595, Oropetium_20150105_07646, Oropetium_20150105_07671, Oropetium_20150105_07701, Oropetium_20150105_07817, Oropetium_20150105_07970, Oropetium_20150105_08036, Oropetium_20150105_08233, Oropetium_20150105_08300, Oropetium_20150105_08307, Oropetium_20150105_08389, Oropetium_20150105_08501, Oropetium_20150105_08723, Oropetium_20150105_08771, Oropetium_20150105_08785,
Oropetium_20150105_08875, Oropetium_20150105_08941, Oropetium_20150105_09177, Oropetium_20150105_09188, Oropetium_20150105_09322, Oropetium_20150105_09399, Oropetium_20150105_09761, Oropetium_20150105_09770, Oropetium_20150105_09964, Oropetium_20150105_09986, Oropetium_20150105_10109, Oropetium_20150105_10131, Oropetium_20150105_10327, Oropetium_20150105_10500, Oropetium_20150105_10502, Oropetium_20150105_10516, Oropetium_20150105_10618, Oropetium_20150105_10634, Oropetium_20150105_10704, Oropetium_20150105_10714, Oropetium_20150105_10878, Oropetium_20150105_10886, Oropetium_20150105_10890, Oropetium_20150105_10989, Oropetium_20150105_11181,
Oropetium_20150105_11249, Oropetium_20150105_11254, Oropetium_20150105_11325, Oropetium_20150105_11422, Oropetium_20150105_12032, Oropetium_20150105_12194, Oropetium_20150105_12204, Oropetium_20150105_12396, Oropetium_20150105_12397, Oropetium_20150105_12658, Oropetium_20150105_12679, Oropetium_20150105_12817, Oropetium_20150105_12906, Oropetium_20150105_13041, Oropetium_20150105_13460, Oropetium_20150105_13563, Oropetium_20150105_13591, Oropetium_20150105_13794, Oropetium_20150105_14082, Oropetium_20150105_14297, Oropetium_20150105_14493, Oropetium_20150105_14503, Oropetium_20150105_14506, Oropetium_20150105_14543, Oropetium_20150105_14782,
Oropetium_20150105_14793, Oropetium_20150105_14949, Oropetium_20150105_15132, Oropetium_20150105_15144, Oropetium_20150105_15145, Oropetium_20150105_15343, Oropetium_20150105_15414, Oropetium_20150105_15421, Oropetium_20150105_15526, Oropetium_20150105_15551, Oropetium_20150105_15642, Oropetium_20150105_15842, Oropetium_20150105_15941, Oropetium_20150105_15942, Oropetium_20150105_16138, Oropetium_20150105_16392, Oropetium_20150105_16584, Oropetium_20150105_16677, Oropetium_20150105_16749, Oropetium_20150105_16902, Oropetium_20150105_17112, Oropetium_20150105_17131, Oropetium_20150105_17373, Oropetium_20150105_17429, Oropetium_20150105_17470,
Oropetium_20150105_17511, Oropetium_20150105_17523, Oropetium_20150105_17538, Oropetium_20150105_17544, Oropetium_20150105_17626, Oropetium_20150105_17639, Oropetium_20150105_17685, Oropetium_20150105_17893, Oropetium_20150105_18085, Oropetium_20150105_18128, Oropetium_20150105_18328, Oropetium_20150105_18329, Oropetium_20150105_18586, Oropetium_20150105_18846, Oropetium_20150105_18993, Oropetium_20150105_18994, Oropetium_20150105_19051, Oropetium_20150105_19125, Oropetium_20150105_19180, Oropetium_20150105_19224, Oropetium_20150105_19279, Oropetium_20150105_19283, Oropetium_20150105_19351, Oropetium_20150105_19512, Oropetium_20150105_19577,
Oropetium_20150105_19586, Oropetium_20150105_19624, Oropetium_20150105_19632, Oropetium_20150105_19670, Oropetium_20150105_19912, Oropetium_20150105_19942, Oropetium_20150105_19943, Oropetium_20150105_20068, Oropetium_20150105_20214, Oropetium_20150105_20222, Oropetium_20150105_20233, Oropetium_20150105_20248, Oropetium_20150105_20290, Oropetium_20150105_20309, Oropetium_20150105_20374, Oropetium_20150105_20477, Oropetium_20150105_20488, Oropetium_20150105_20604, Oropetium_20150105_20611, Oropetium_20150105_20618, Oropetium_20150105_20644, Oropetium_20150105_20663, Oropetium_20150105_20686, Oropetium_20150105_20744, Oropetium_20150105_20745,
Oropetium_20150105_20797, Oropetium_20150105_20839, Oropetium_20150105_20917, Oropetium_20150105_21076, Oropetium_20150105_21271, Oropetium_20150105_21391, Oropetium_20150105_21409, Oropetium_20150105_21451, Oropetium_20150105_21470, Oropetium_20150105_21574, Oropetium_20150105_21575, Oropetium_20150105_21673, Oropetium_20150105_21676, Oropetium_20150105_21725, Oropetium_20150105_21742, Oropetium_20150105_21765, Oropetium_20150105_21876, Oropetium_20150105_22036, Oropetium_20150105_22377, Oropetium_20150105_22484, Oropetium_20150105_22522, Oropetium_20150105_22537, Oropetium_20150105_22782, Oropetium_20150105_22859, Oropetium_20150105_22916,
Oropetium_20150105_22928, Oropetium_20150105_23018, Oropetium_20150105_23082, Oropetium_20150105_23093, Oropetium_20150105_23114, Oropetium_20150105_23327, Oropetium_20150105_23497, Oropetium_20150105_23557, Oropetium_20150105_23701, Oropetium_20150105_23702, Oropetium_20150105_23995, Oropetium_20150105_24014, Oropetium_20150105_24022, Oropetium_20150105_24103, Oropetium_20150105_24385, Oropetium_20150105_24398, Oropetium_20150105_24459, Oropetium_20150105_24504, Oropetium_20150105_24583, Oropetium_20150105_24675, Oropetium_20150105_24821, Oropetium_20150105_24846, Oropetium_20150105_25054, Oropetium_20150105_25177, Oropetium_20150105_25271,
Oropetium_20150105_25501, Oropetium_20150105_25513, Oropetium_20150105_25519, Oropetium_20150105_25618, Oropetium_20150105_25669, Oropetium_20150105_25724, Oropetium_20150105_25725, Oropetium_20150105_25744, Oropetium_20150105_25766, Oropetium_20150105_25768, Oropetium_20150105_25785, Oropetium_20150105_25843, Oropetium_20150105_25948, Oropetium_20150105_26048, Oropetium_20150105_26106, Oropetium_20150105_26111, Oropetium_20150105_26131, Oropetium_20150105_26162, Oropetium_20150105_26172, Oropetium_20150105_26356, Oropetium_20150105_26417, Oropetium_20150105_26461, Oropetium_20150105_26465, Oropetium_20150105_26511, Oropetium_20150105_26676,
Oropetium_20150105_26780, Oropetium_20150105_26893, Oropetium_20150105_27019, Oropetium_20150105_27157, Oropetium_20150105_27186, Oropetium_20150105_27223, Oropetium_20150105_27467, Oropetium_20150105_27473, Oropetium_20150105_27504, Oropetium_20150105_27530, Oropetium_20150105_27532, Oropetium_20150105_27727, Oropetium_20150105_27744, Oropetium_20150105_27808, Oropetium_20150105_27945, Oropetium_20150105_27961, Oropetium_20150105_28233, Oropetium_20150105_28241, Oropetium_20150105_28336

Regulon: Oropetium_20150105_07866 targets
